# RNA biosynthesis (part 2 of 2)

Organism: Zea mays
Source: MapMan bin assignment (MapMan store resource 537)

RNA biosynthesis > transcriptional regulation, continued:
LOC100384360, LOC100384376, LOC100384377, LOC100384380, LOC100384381, LOC100384387, LOC100384404, LOC100384452, LOC100384463, LOC100384464, LOC100384496, LOC100384509, LOC100384540, LOC100384542, LOC100384553, LOC100384564, LOC100384575, LOC100384611, LOC100384616, LOC100384623, LOC100384655, LOC100384664, LOC100384698, LOC100384725, LOC100384736,
LOC100384757, LOC100384828, LOC100415938, LOC100415939, LOC100501071, LOC100501100, LOC100501207, LOC100501225, LOC100501241, LOC100501242, LOC100501299, LOC100501406, LOC100501452, LOC100501507, LOC100501518, LOC100501609, LOC100501624, LOC100501680, LOC100501702, LOC100501773, LOC100501819, LOC100501856, LOC100501888, LOC100501975, LOC100502166,
LOC100502167, LOC100502174, LOC100502181, LOC100502185, LOC100502193, LOC100502216, LOC100502220, LOC100502221, LOC100502222, LOC100502232, LOC100502239, LOC100502241, LOC100502252, LOC100502289, LOC100502315, LOC100502328, LOC100502330, LOC100502357, LOC100502366, LOC100502386, LOC100502387, LOC100502392, LOC100502393, LOC100502401, LOC100502402,
LOC100502408, LOC100502420, LOC100502433, LOC100502435, LOC100502458, LOC100502464, LOC100502466, LOC100502477, LOC100502480, LOC100502488, LOC100502511, LOC100502517, LOC100502538, LOC100502540, LOC100857060, LOC100857062, LOC100857063, LOC100857064, LOC100857065, LOC100857067, LOC100857076, LOC101027107, LOC101027155, LOC101027179, LOC101027207,
LOC101027251, LOC101027253, LOC101202695, LOC103625762, LOC103625765, LOC103625811, LOC103625824, LOC103625828, LOC103625838, LOC103625846, LOC103625855, LOC103625861, LOC103625915, LOC103625927, LOC103625936, LOC103625960, LOC103625988, LOC103626027, LOC103626034, LOC103626052, LOC103626167, LOC103626227, LOC103626248, LOC103626249, LOC103626260,
LOC103626387, LOC103626388, LOC103626389, LOC103626415, LOC103626417, LOC103626446, LOC103626448, LOC103626469, LOC103626563, LOC103626605, LOC103626617, LOC103626673, LOC103626675, LOC103626730, LOC103626765, LOC103626839, LOC103626859, LOC103626867, LOC103626929, LOC103626984, LOC103626987, LOC103627005, LOC103627031, LOC103627054, LOC103627057,
LOC103627097, LOC103627102, LOC103627147, LOC103627272, LOC103627275, LOC103627305, LOC103627314, LOC103627330, LOC103627335, LOC103627392, LOC103627396, LOC103627397, LOC103627461, LOC103627477, LOC103627483, LOC103627498, LOC103627501, LOC103627502, LOC103627503, LOC103627512, LOC103627544, LOC103627587, LOC103627615, LOC103627644, LOC103627668,
LOC103627669, LOC103627679, LOC103627680, LOC103627702, LOC103627725, LOC103627811, LOC103627833, LOC103627878, LOC103627889, LOC103627930, LOC103628054, LOC103628080, LOC103628116, LOC103628164, LOC103628187, LOC103628259, LOC103628579, LOC103628663, LOC103628665, LOC103628667, LOC103628691, LOC103628711, LOC103628824, LOC103628879, LOC103628923,
LOC103628926, LOC103628959, LOC103628970, LOC103628975, LOC103629004, LOC103629098, LOC103629107, LOC103629174, LOC103629196, LOC103629226, LOC103629246, LOC103629255, LOC103629377, LOC103629433, LOC103629448, LOC103629496, LOC103629531, LOC103629573, LOC103629599, LOC103629636, LOC103629639, LOC103629646, LOC103629700, LOC103629724, LOC103629727,
LOC103629778, LOC103629847, LOC103629850, LOC103629878, LOC103629882, LOC103629886, LOC103629904, LOC103629948, LOC103629955, LOC103629990, LOC103630034, LOC103630069, LOC103630134, LOC103630140, LOC103630174, LOC103630183, LOC103630207, LOC103630256, LOC103630259, LOC103630272, LOC103630273, LOC103630375, LOC103630377, LOC103630378, LOC103630399,
LOC103630400, LOC103630405, LOC103630419, LOC103630470, LOC103630521, LOC103630535, LOC103630552, LOC103630553, LOC103630560, LOC103630561, LOC103630625, LOC103630630, LOC103630663, LOC103630727, LOC103630735, LOC103630738, LOC103630747, LOC103630771, LOC103630772, LOC103630774, LOC103630791, LOC103630819, LOC103630854, LOC103630955, LOC103630963,
LOC103631021, LOC103631026, LOC103631056, LOC103631073, LOC103631075, LOC103631088, LOC103631171, LOC103631376, LOC103631557, LOC103631611, LOC103631701, LOC103631727, LOC103631741, LOC103631776, LOC103631785, LOC103631833, LOC103631837, LOC103631839, LOC103631852, LOC103631862, LOC103631929, LOC103632001, LOC103632093, LOC103632119, LOC103632136,
LOC103632382, LOC103632393, LOC103632654, LOC103632719, LOC103632720, LOC103632725, LOC103632734, LOC103632739, LOC103632755, LOC103632796, LOC103632830, LOC103632894, LOC103632938, LOC103632950, LOC103633023, LOC103633042, LOC103633044, LOC103633075, LOC103633089, LOC103633112, LOC103633124, LOC103633135, LOC103633138, LOC103633146, LOC103633171,
LOC103633192, LOC103633213, LOC103633222, LOC103633308, LOC103633348, LOC103633350, LOC103633351, LOC103633352, LOC103633436, LOC103633471, LOC103633535, LOC103633564, LOC103633577, LOC103633580, LOC103633664, LOC103633674, LOC103633754, LOC103633756, LOC103634024, LOC103634103, LOC103634369, LOC103634376, LOC103634472, LOC103634506, LOC103634535,
LOC103634590, LOC103634592, LOC103634602, LOC103634603, LOC103634641, LOC103634651, LOC103634720, LOC103634799, LOC103634816, LOC103634871, LOC103634873, LOC103634904, LOC103634912, LOC103634916, LOC103634926, LOC103634934, LOC103634943, LOC103634944, LOC103634967, LOC103634970, LOC103634995, LOC103635017, LOC103635024, LOC103635051, LOC103635063,
LOC103635292, LOC103635307, LOC103635319, LOC103635341, LOC103635353, LOC103635354, LOC103635357, LOC103635363, LOC103635377, LOC103635380, LOC103635399, LOC103635409, LOC103635442, LOC103635477, LOC103635561, LOC103635602, LOC103635608, LOC103635637, LOC103635643, LOC103635646, LOC103635654, LOC103635674, LOC103635755, LOC103635796, LOC103635797,
LOC103635802, LOC103635840, LOC103635844, LOC103635866, LOC103635873, LOC103635903, LOC103635916, LOC103635941, LOC103635944, LOC103635953, LOC103635972, LOC103635988, LOC103636015, LOC103636022, LOC103636034, LOC103636044, LOC103636098, LOC103636099, LOC103636132, LOC103636160, LOC103636172, LOC103636189, LOC103636205, LOC103636228, LOC103636279,
LOC103636297, LOC103636390, LOC103636411, LOC103636430, LOC103636447, LOC103636451, LOC103636453, LOC103636459, LOC103636510, LOC103636513, LOC103636520, LOC103636537, LOC103636541, LOC103636549, LOC103636551, LOC103636556, LOC103636607, LOC103636617, LOC103636625, LOC103636634, LOC103636641, LOC103636652, LOC103636675, LOC103636710, LOC103636724,
LOC103636726, LOC103636731, LOC103636850, LOC103636999, LOC103637009, LOC103637051, LOC103637092, LOC103637124, LOC103637126, LOC103637248, LOC103637404, LOC103637431, LOC103637459, LOC103637538, LOC103637541, LOC103637592, LOC103637635, LOC103637641, LOC103637652, LOC103637653, LOC103637666, LOC103637691, LOC103637745, LOC103637806, LOC103637851,
LOC103637889, LOC103637892, LOC103637909, LOC103637942, LOC103637976, LOC103637985, LOC103638007, LOC103638017, LOC103638019, LOC103638091, LOC103638100, LOC103638172, LOC103638353, LOC103638434, LOC103638452, LOC103638481, LOC103638524, LOC103638584, LOC103638592, LOC103638616, LOC103638645, LOC103638651, LOC103638664, LOC103638685, LOC103638687,
LOC103638690, LOC103638691, LOC103638717, LOC103638777, LOC103638799, LOC103638807, LOC103638811, LOC103638821, LOC103638849, LOC103638861, LOC103638885, LOC103638892, LOC103638983, LOC103639007, LOC103639011, LOC103639033, LOC103639055, LOC103639063, LOC103639074, LOC103639076, LOC103639087, LOC103639119, LOC103639220, LOC103639264, LOC103639271,
LOC103639277, LOC103639302, LOC103639337, LOC103639349, LOC103639380, LOC103639392, LOC103639394, LOC103639421, LOC103639433, LOC103639484, LOC103639485, LOC103639528, LOC103639531, LOC103639545, LOC103639560, LOC103639589, LOC103639594, LOC103639595, LOC103639602, LOC103639757, LOC103639781, LOC103639784, LOC103639796, LOC103639990, LOC103639992,
LOC103640045, LOC103640206, LOC103640248, LOC103640404, LOC103640421, LOC103640508, LOC103640526, LOC103640601, LOC103640609, LOC103640657, LOC103640680, LOC103640681, LOC103640682, LOC103640687, LOC103640745, LOC103640762, LOC103640770, LOC103640775, LOC103640776, LOC103640879, LOC103640885, LOC103641126, LOC103641134, LOC103641140, LOC103641154,
LOC103641183, LOC103641260, LOC103641332, LOC103641333, LOC103641342, LOC103641355, LOC103641360, LOC103641361, LOC103641366, LOC103641374, LOC103641377, LOC103641401, LOC103641406, LOC103641439, LOC103641503, LOC103641578, LOC103641601, LOC103641669, LOC103641750, LOC103641765, LOC103641806, LOC103641851, LOC103641861, LOC103641907, LOC103641911,
LOC103641941, LOC103641945, LOC103641961, LOC103641978, LOC103641998, LOC103642011, LOC103642019, LOC103642046, LOC103642126, LOC103642138, LOC103642141, LOC103642145, LOC103642166, LOC103642208, LOC103642210, LOC103642222, LOC103642277, LOC103642291, LOC103642400, LOC103642409, LOC103642549, LOC103642708, LOC103642827, LOC103643109, LOC103643128,
LOC103643131, LOC103643139, LOC103643157, LOC103643159, LOC103643169, LOC103643204, LOC103643223, LOC103643271, LOC103643272, LOC103643278, LOC103643281, LOC103643284, LOC103643406, LOC103643497, LOC103643602, LOC103643621, LOC103643630, LOC103643668, LOC103643707, LOC103643728, LOC103643737, LOC103643744, LOC103643875, LOC103643889, LOC103643913,
LOC103643927, LOC103643942, LOC103643992, LOC103644073, LOC103644077, LOC103644106, LOC103644180, LOC103644185, LOC103644254, LOC103644258, LOC103644289, LOC103644317, LOC103644329, LOC103644381, LOC103644400, LOC103644410, LOC103644524, LOC103644612, LOC103644661, LOC103644713, LOC103644724, LOC103644933, LOC103645107, LOC103645166, LOC103645181,
LOC103645223, LOC103645307, LOC103645487, LOC103645498, LOC103645531, LOC103645621, LOC103645710, LOC103645799, LOC103645865, LOC103645994, LOC103645995, LOC103646009, LOC103646035, LOC103646038, LOC103646088, LOC103646101, LOC103646103, LOC103646120, LOC103646132, LOC103646136, LOC103646221, LOC103646270, LOC103646272, LOC103646273, LOC103646318,
LOC103646360, LOC103646361, LOC103646404, LOC103646413, LOC103646418, LOC103646512, LOC103646885, LOC103647016, LOC103647057, LOC103647058, LOC103647074, LOC103647086, LOC103647110, LOC103647123, LOC103647152, LOC103647153, LOC103647154, LOC103647221, LOC103647248, LOC103647375, LOC103647411, LOC103647425, LOC103647446, LOC103647477, LOC103647483,
LOC103647485, LOC103647499, LOC103647515, LOC103647526, LOC103647540, LOC103647555, LOC103647596, LOC103647615, LOC103647648, LOC103647652, LOC103647665, LOC103647749, LOC103647756, LOC103647769, LOC103647776, LOC103647790, LOC103647798, LOC103647799, LOC103647803, LOC103647818, LOC103647828, LOC103647917, LOC103647925, LOC103647946, LOC103647984,
LOC103648003, LOC103648024, LOC103648225, LOC103648324, LOC103648347, LOC103648466, LOC103648671, LOC103648942, LOC103649025, LOC103649351, LOC103649504, LOC103649526, LOC103649531, LOC103649534, LOC103649554, LOC103649622, LOC103649624, LOC103649650, LOC103649651, LOC103649675, LOC103649730, LOC103649797, LOC103649832, LOC103649851, LOC103649906,
LOC103649908, LOC103649916, LOC103649954, LOC103649967, LOC103650001, LOC103650011, LOC103650023, LOC103650062, LOC103650076, LOC103650192, LOC103650455, LOC103650490, LOC103650524, LOC103650622, LOC103650647, LOC103650675, LOC103650692, LOC103650720, LOC103650745, LOC103650792, LOC103650799, LOC103650811, LOC103650824, LOC103650833, LOC103650836,
LOC103650883, LOC103650960, LOC103650966, LOC103650973, LOC103650975, LOC103650992, LOC103651026, LOC103651027, LOC103651033, LOC103651051, LOC103651061, LOC103651062, LOC103651063, LOC103651065, LOC103651072, LOC103651087, LOC103651123, LOC103651189, LOC103651236, LOC103651266, LOC103651274, LOC103651344, LOC103651359, LOC103651369, LOC103651382,
LOC103651394, LOC103651395, LOC103651407, LOC103651451, LOC103651455, LOC103651471, LOC103651472, LOC103651515, LOC103651689, LOC103651698, LOC103651699, LOC103651761, LOC103651916, LOC103652033, LOC103652236, LOC103652347, LOC103652540, LOC103652667, LOC103652715, LOC103652720, LOC103652759, LOC103652793, LOC103652837, LOC103652912, LOC103652960,
LOC103653037, LOC103653048, LOC103653052, LOC103653061, LOC103653114, LOC103653116, LOC103653129, LOC103653247, LOC103653294, LOC103653304, LOC103653417, LOC103653468, LOC103653470, LOC103653477, LOC103653493, LOC103653502, LOC103653602, LOC103653624, LOC103653654, LOC103653667, LOC103653781, LOC103653810, LOC103653830, LOC103653847, LOC103653860,
LOC103653865, LOC103653867, LOC103653868, LOC103653936, LOC103654015, LOC103654051, LOC103654112, LOC103654139, LOC103654172, LOC103654176, LOC103654188, LOC103654285, LOC103654303, LOC103654357, LOC103654359, LOC103654380, LOC103654423, LOC103654430, LOC103654440, LOC103654460, LOC103654461, LOC103654474, LOC103654491, LOC103654617, LOC103654627,
LOC103654735, LOC103654746, LOC103654780, LOC103654854, LOC103654892, LOC103654916, LOC103654950, LOC103655152, LOC103655274, LOC103655480, LOC103655506, LOC103655609, LOC103655619, LOC103655916, LOC107161152, LOC107228384, LOC107228387, LOC107275227, LOC107275231, LOC107275238, LOC107275244, LOC107303347, LOC107325937, LOC107403159, LOC107436005,
LOC107457600, LOC107522107, LOC107546771, LOC107546774, LOC107648850, LOC109621226, LOC109939245, LOC109939315, LOC109939433, LOC109939587, LOC109939610, LOC109939644, LOC109939901, LOC109940795, LOC109940870, LOC109941477, LOC109941521, LOC109941577, LOC109941795, LOC109941997, LOC109942252, LOC109942267, LOC109942268, LOC109942397, LOC109942419,
LOC109942920, LOC109942989, LOC109942996, LOC109943013, LOC109943041, LOC109943138, LOC109943270, LOC109943494, LOC109943509, LOC109943557, LOC109943658, LOC109943726, LOC109943776, LOC109943943, LOC109944008, LOC109944035, LOC109944078, LOC109944235, LOC109944540, LOC109944572, LOC109944588, LOC109944800, LOC109944872, LOC109944961, LOC109945271,
LOC109945526, LOC109945560, LOC109946013, LOC109946079, LOC110467540, LOC110973014, LOC111043195, LOC111274020, LOC111347720, LOC111589339, LOC111590279, LOC114108589, LOC115066719, LOC115072886, LOC115072892, LOC115072893, LOC115072894, LOC115100998, LOC118472999, LOC118473091, LOC118473188, LOC118476993, LOC541636, LOC541638, LOC541639,
LOC541670, LOC541684, LOC541693, LOC541694, LOC541726, LOC541728, LOC541729, LOC541730, LOC541732, LOC541733, LOC541734, LOC541743, LOC541744, LOC541747, LOC541753, LOC541754, LOC541755, LOC541757, LOC541758, LOC541761, LOC541764, LOC541765, LOC541782, LOC541799, LOC541882,
LOC541957, LOC541960, LOC541961, LOC541969, LOC541985, LOC541995, LOC542008, LOC542009, LOC542010, LOC542013, LOC542019, LOC542020, LOC542032, LOC542033, LOC542034, LOC542035, LOC542037, LOC542038, LOC542039, LOC542041, LOC542042, LOC542043, LOC542044, LOC542045, LOC542051,
LOC542080, LOC542097, LOC542098, LOC542109, LOC542112, LOC542128, LOC542129, LOC542130, LOC542131, LOC542138, LOC542147, LOC542184, LOC542187, LOC542188, LOC542193, LOC542197, LOC542198, LOC542199, LOC542237, LOC542244, LOC542255, LOC542256, LOC542257, LOC542309, LOC542325,
LOC542326, LOC542375, LOC542390, LOC542391, LOC542406, LOC542407, LOC542440, LOC542466, LOC542468, LOC542487, LOC542488, LOC542493, LOC542498, LOC542506, LOC542515, LOC542523, LOC542528, LOC542536, LOC542569, LOC542611, LOC542612, LOC542666, LOC542668, LOC542697, LOC542700,
LOC542704, LOC542709, LOC542744, LOC542756, LOC606433, LOC606435, LOC606437, LOC606438, LOC606458, LOC732738, LOC732739, LOC732756, LOC732760, LOC732764, LOC732777, LOC732788, LOC732799, LOC732805, LOC732843, ms23, ms32, not1, OBF1, Opaque11, R-S,
ra2, sbp1, sbp12, sbp16, sbp17, sbp18, sbp19, sbp2, sbp20, sbp21, sbp23, sbp25, sbp27, sbp29, sbp3, sbp4, sbp5, sbp7, sbp9, SCR, tga1, ub2, ub3, Zm00001d000344, Zm00001d002249,
Zm00001d002492, Zm00001d002494, Zm00001d002681, Zm00001d002750, Zm00001d002818, Zm00001d002867, Zm00001d002945, Zm00001d003011, Zm00001d003080, Zm00001d003392, Zm00001d003521, Zm00001d003553, Zm00001d003657, Zm00001d004230, Zm00001d004605, Zm00001d004951, Zm00001d004994, Zm00001d004995, Zm00001d005387, Zm00001d005787, Zm00001d006004, Zm00001d006223, Zm00001d006338, Zm00001d006636, Zm00001d006735,
Zm00001d006736, Zm00001d007022, Zm00001d007033, Zm00001d007106, Zm00001d007115, Zm00001d007248, Zm00001d007713, Zm00001d008753, Zm00001d008785, Zm00001d009090, Zm00001d009184, Zm00001d009281, Zm00001d009514, Zm00001d011142, Zm00001d011907, Zm00001d012094, Zm00001d012184, Zm00001d012185, Zm00001d012186, Zm00001d012187, Zm00001d012188, Zm00001d012373, Zm00001d012507, Zm00001d012725, Zm00001d014198,
Zm00001d014421, Zm00001d014670, Zm00001d014710, Zm00001d015487, Zm00001d015525, Zm00001d015707, Zm00001d015822, Zm00001d015989, Zm00001d016488, Zm00001d016518, Zm00001d016650, Zm00001d017366, Zm00001d017436, Zm00001d017695, Zm00001d017932, Zm00001d018035, Zm00001d018038, Zm00001d018510, Zm00001d018656, Zm00001d018729, Zm00001d018832, Zm00001d018956, Zm00001d019127, Zm00001d019213, Zm00001d019214,
Zm00001d019252, Zm00001d019375, Zm00001d019838, Zm00001d020114, Zm00001d020190, Zm00001d020243, Zm00001d020427, Zm00001d020534, Zm00001d020573, Zm00001d020574, Zm00001d021042, Zm00001d021214, Zm00001d021237, Zm00001d021415, Zm00001d021832, Zm00001d021992, Zm00001d022116, Zm00001d022162, Zm00001d023247, Zm00001d023284, Zm00001d023336, Zm00001d023444, Zm00001d023595, Zm00001d023616, Zm00001d023704,
Zm00001d023719, Zm00001d023799, Zm00001d024145, Zm00001d024354, Zm00001d024389, Zm00001d024547, Zm00001d024777, Zm00001d025133, Zm00001d025534, Zm00001d025638, Zm00001d025666, Zm00001d025686, Zm00001d025910, Zm00001d026009, Zm00001d026034, Zm00001d026100, Zm00001d026108, Zm00001d027496, Zm00001d027753, Zm00001d027870, Zm00001d027911, Zm00001d028085, Zm00001d028178, Zm00001d028315, Zm00001d028380,
Zm00001d028488, Zm00001d028594, Zm00001d028828, Zm00001d028917, Zm00001d029092, Zm00001d029330, Zm00001d029474, Zm00001d029587, Zm00001d029589, Zm00001d030063, Zm00001d030177, Zm00001d030684, Zm00001d030850, Zm00001d030972, Zm00001d031194, Zm00001d031515, Zm00001d031544, Zm00001d031597, Zm00001d031615, Zm00001d031632, Zm00001d031735, Zm00001d031989, Zm00001d032901, Zm00001d033363, Zm00001d033566,
Zm00001d033701, Zm00001d033729, Zm00001d033948, Zm00001d033957, Zm00001d034093, Zm00001d034384, Zm00001d034783, Zm00001d034946, Zm00001d035155, Zm00001d035159, Zm00001d035273, Zm00001d035534, Zm00001d035982, Zm00001d036032, Zm00001d036244, Zm00001d036251, Zm00001d036407, Zm00001d036803, Zm00001d037175, Zm00001d037309, Zm00001d037316, Zm00001d037569, Zm00001d037987, Zm00001d038015, Zm00001d038310,
Zm00001d038444, Zm00001d038518, Zm00001d038664, Zm00001d038714, Zm00001d038811, Zm00001d038966, Zm00001d039019, Zm00001d039369, Zm00001d039405, Zm00001d039559, Zm00001d039749, Zm00001d039784, Zm00001d039785, Zm00001d039957, Zm00001d040091, Zm00001d040428, Zm00001d040657, Zm00001d041046, Zm00001d041158, Zm00001d041205, Zm00001d041417, Zm00001d041498, Zm00001d041587, Zm00001d041919, Zm00001d042010,
Zm00001d042060, Zm00001d042852, Zm00001d043204, Zm00001d043409, Zm00001d043705, Zm00001d043884, Zm00001d043908, Zm00001d044013, Zm00001d044014, Zm00001d044344, Zm00001d044357, Zm00001d044519, Zm00001d044646, Zm00001d044825, Zm00001d045262, Zm00001d045639, Zm00001d046054, Zm00001d046323, Zm00001d046571, Zm00001d046664, Zm00001d046779, Zm00001d046856, Zm00001d047106, Zm00001d047121, Zm00001d047266,
Zm00001d047521, Zm00001d047957, Zm00001d048031, Zm00001d048172, Zm00001d048591, Zm00001d048600, Zm00001d048601, Zm00001d048603, Zm00001d048674, Zm00001d048815, Zm00001d048894, Zm00001d049384, Zm00001d049403, Zm00001d050143, Zm00001d050442, Zm00001d050588, Zm00001d050594, Zm00001d050599, Zm00001d050728, Zm00001d050955, Zm00001d051122, Zm00001d051154, Zm00001d051610, Zm00001d051865, Zm00001d052092,
Zm00001d052412, Zm00001d052413, Zm00001d052430, Zm00001d052431, Zm00001d052464, Zm00001d052825, Zm00001d052869, Zm00001d053205, Zm00001d053398, Zm00001d053543, Zm00001d053975

RNA biosynthesis > organelle machinery (82):
Zm00001d026323, LOC100273953, LOC100284682, LOC100279779, MURE, LOC100284609, LOC541691, LOC103652437, LOC100275501, LOC100276908, grmzm5g879235, LOC100217134, LOC100283286, LOC103644366, LOC100281184, LOC100382312, LOC100278261, LOC103652617, rpoC2, LOC100272501, LOC100284573, LOC100273331, rpoA, LOC100282874, LOC100286156,
LOC100285204, LOC103627865, Zm00001d035375, LOC541776, LOC100276194, Zm00001d036307, LOC100285792, LOC101027256, LOC103635234, LOC103643502, LOC103627747, LOC103633614, LOC541775, LOC100272347l, Zm00001d011574, Zm00001d046753, LOC100193811, LOC541717, Zm00001d018123, LOC542081, LOC100281154, LOC100194019, grmzm5g899366, Zm00001d045595, Zm00001d007570,
LOC541716, LOC100285805, LOC103630810, LOC109943087, LOC100279611, LOC542484, rpoB, Zm00001d021198, LOC100285943, LOC100383193, LOC100282002, Zm00001d010261, LOC100281476, Zm00001d014049, LOC100193389, Zm00001d000270, LOC100279410, Zm00001d049743, LOC541692, LOC100278908, grmzm5g892247, LOC103643674, LOC100277516, Zm00001d030829, LOC100383444,
LOC100275546, Zm00001d034215, rpoC1, LOC100284988, LOC100273894, LOC100191160, grmzm5g877454

Identifier: 15
Child terms with annotated genes: RNA biosynthesis > DNA-dependent RNA polymerase complexes (43); RNA biosynthesis > RNA polymerase I-dependent transcription (12); RNA biosynthesis > RNA polymerase II-dependent transcription (228); RNA biosynthesis > RNA polymerase III-dependent transcription (38); RNA biosynthesis > transcriptional regulation (2561); RNA biosynthesis > organelle machinery (82)
